# Solute transport > carrier-mediated transport

Organism: Avicennia marina
Source: MapMan bin assignment (PLAZA 5.0)

Solute transport > carrier-mediated transport > DMT superfamily (138):
MSTRG.17915, MSTRG.3035, MSTRG.21995, MSTRG.4987, MSTRG.6135, MSTRG.1870, MSTRG.12961, MSTRG.6903, MSTRG.3186, MSTRG.14271, MSTRG.15711, MSTRG.24535, MSTRG.22039, MSTRG.1617, MSTRG.25323, MSTRG.8306, MSTRG.20495, MSTRG.25824, MSTRG.3824, MSTRG.16211, MSTRG.24163, MSTRG.9904, MSTRG.11612, MSTRG.1449, MSTRG.26132,
MSTRG.1238, MSTRG.26001, MSTRG.2311, MSTRG.22684, MSTRG.2306, MSTRG.27660, MSTRG.16498, MSTRG.22679, MSTRG.2310, MSTRG.22064, MSTRG.10720, MSTRG.19842, MSTRG.22107, MSTRG.11624, MSTRG.22414, MSTRG.21115, MSTRG.1760, MSTRG.24423, MSTRG.1898, MSTRG.609, MSTRG.15618, MSTRG.26175, MSTRG.21354, MSTRG.4238, MSTRG.21423,
MSTRG.24204, MSTRG.7360, MSTRG.18386, MSTRG.19107, MSTRG.16552, MSTRG.19251, MSTRG.17788, MSTRG.1363, MSTRG.6411, MSTRG.22680, MSTRG.1869, MSTRG.25206, MSTRG.21344, MSTRG.15521, MSTRG.27956, MSTRG.18465, MSTRG.131, MSTRG.2521, MSTRG.5136, MSTRG.5829, MSTRG.12630, MSTRG.12437, MSTRG.20016, MSTRG.12707, MSTRG.751,
MSTRG.1727, MSTRG.14425, MSTRG.18471, MSTRG.20787, MSTRG.5690, MSTRG.2042, MSTRG.22180, MSTRG.16957, MSTRG.20886, MSTRG.233, MSTRG.6704, MSTRG.3183, MSTRG.608, MSTRG.22438, MSTRG.27853, MSTRG.2513, MSTRG.8977, MSTRG.1364, MSTRG.24584, MSTRG.5250, MSTRG.1868, MSTRG.610, MSTRG.25961, MSTRG.27353, MSTRG.25386,
MSTRG.5215, MSTRG.25604, MSTRG.14094, MSTRG.28115, MSTRG.11866, MSTRG.682, MSTRG.17231, MSTRG.17639, MSTRG.6555, MSTRG.2309, MSTRG.11603, MSTRG.23303, MSTRG.23994, MSTRG.24884, MSTRG.8409, MSTRG.22320, MSTRG.4964, MSTRG.23995, MSTRG.27600, MSTRG.9728, MSTRG.15850, MSTRG.1497, MSTRG.13797, MSTRG.28132, MSTRG.14426,
MSTRG.10719, MSTRG.976, MSTRG.176, MSTRG.6307, MSTRG.27832, MSTRG.19599, MSTRG.25322, MSTRG.24162, MSTRG.8373, MSTRG.1455, MSTRG.23136, MSTRG.20972, MSTRG.24165

Solute transport > carrier-mediated transport > OPT family (14):
MSTRG.7134, MSTRG.42, MSTRG.16631, MSTRG.22183, MSTRG.12200, MSTRG.3609, MSTRG.12195, MSTRG.7120, MSTRG.3065, MSTRG.13028, MSTRG.7121, MSTRG.8535, MSTRG.8625, MSTRG.15614

Solute transport > carrier-mediated transport > ZIP family (16):
- MSTRG.14875
- MSTRG.2102
- MSTRG.13090
- MSTRG.14818
- MSTRG.5032
- MSTRG.13650
- MSTRG.15788
- MSTRG.13287
- MSTRG.6596
- MSTRG.16084
- MSTRG.21201
- MSTRG.21391
- MSTRG.18417
- MSTRG.25947
- MSTRG.11658
- MSTRG.21390

Solute transport > carrier-mediated transport > VIT family (6):
MSTRG.2118 MSTRG.16556 MSTRG.17230 MSTRG.25319 MSTRG.26589 MSTRG.26947

Solute transport > carrier-mediated transport > solute transporter (MTCC) (79):
- MSTRG.10086
- MSTRG.10201
- MSTRG.10234
- MSTRG.10245
- MSTRG.1084
- MSTRG.10872
- MSTRG.11069
- MSTRG.11204
- MSTRG.11625
- MSTRG.11654
- MSTRG.12472
- MSTRG.12611
- MSTRG.12793
- MSTRG.12817
- MSTRG.14064
- MSTRG.15248
- MSTRG.15440
- MSTRG.15674
- MSTRG.15697
- MSTRG.15869
- MSTRG.1686
- MSTRG.1690
- MSTRG.1705
- MSTRG.1718
- MSTRG.17320
- MSTRG.17323
- MSTRG.18019
- MSTRG.18196
- MSTRG.18421
- MSTRG.18548
- MSTRG.18880
- MSTRG.18982
- MSTRG.18994
- MSTRG.19012
- MSTRG.19057
- MSTRG.21387
- MSTRG.21659
- MSTRG.21838
- MSTRG.22557
- MSTRG.227
- MSTRG.22817
- MSTRG.22878
- MSTRG.22967
- MSTRG.23306
- MSTRG.24459
- MSTRG.24752
- MSTRG.24835
- MSTRG.24836
- MSTRG.2494
- MSTRG.25608
- MSTRG.25979
- MSTRG.26000
- MSTRG.26784
- MSTRG.27360
- MSTRG.27613
- MSTRG.27825
- MSTRG.28075
- MSTRG.28245
- MSTRG.2983
- MSTRG.3046
- MSTRG.3715
- MSTRG.3742
- MSTRG.3777
- MSTRG.4008
- MSTRG.4647
- MSTRG.4819
- MSTRG.4821
- MSTRG.5018
- MSTRG.5564
- MSTRG.6046
- MSTRG.61
- MSTRG.7785
- MSTRG.8167
- MSTRG.8500
- MSTRG.859
- MSTRG.9210
- MSTRG.9349
- MSTRG.9458
- MSTRG.9585

Solute transport > carrier-mediated transport > maltose transporter (MEX) (2):
MSTRG.22381, MSTRG.24194

Solute transport > carrier-mediated transport > anion channel / anion:proton antiporter (CLC) (5):
- MSTRG.20333
- MSTRG.14530
- MSTRG.21845
- MSTRG.16473
- MSTRG.3081

Solute transport > carrier-mediated transport > nucleoside transporter (ENT) (6):
- MSTRG.13173
- MSTRG.14670
- MSTRG.26416
- MSTRG.598
- MSTRG.599
- MSTRG.7891

Solute transport > carrier-mediated transport > phosphate transporter (PHT2) (2):
- MSTRG.566
- MSTRG.7932

Solute transport > carrier-mediated transport > glycerate:glycolate transporter (PLGG1) (1):
MSTRG.11896

Solute transport > carrier-mediated transport > potassium/sodium cation transporter (HKT) (3):
MSTRG.26529, MSTRG.26527, MSTRG.26526

Solute transport > carrier-mediated transport > MFS superfamily (167):
MSTRG.10038, MSTRG.1013, MSTRG.10330, MSTRG.10761, MSTRG.11106, MSTRG.1144, MSTRG.11551, MSTRG.11602, MSTRG.11704, MSTRG.12079, MSTRG.12146, MSTRG.12311, MSTRG.12534, MSTRG.12667, MSTRG.12668, MSTRG.12671, MSTRG.12698, MSTRG.1272, MSTRG.12967, MSTRG.13178, MSTRG.13400, MSTRG.13655, MSTRG.13815, MSTRG.14672, MSTRG.14673,
MSTRG.1503, MSTRG.1562, MSTRG.1563, MSTRG.16467, MSTRG.1657, MSTRG.16648, MSTRG.16935, MSTRG.16966, MSTRG.16986, MSTRG.16995, MSTRG.17024, MSTRG.17095, MSTRG.17487, MSTRG.1749, MSTRG.17508, MSTRG.17509, MSTRG.17562, MSTRG.17764, MSTRG.18047, MSTRG.18207, MSTRG.18344, MSTRG.18545, MSTRG.18966, MSTRG.18968, MSTRG.19030,
MSTRG.19054, MSTRG.19413, MSTRG.1942, MSTRG.19602, MSTRG.19623, MSTRG.19629, MSTRG.1972, MSTRG.19781, MSTRG.19970, MSTRG.19971, MSTRG.20335, MSTRG.20516, MSTRG.20540, MSTRG.20647, MSTRG.20737, MSTRG.20786, MSTRG.21223, MSTRG.21230, MSTRG.21862, MSTRG.21913, MSTRG.21914, MSTRG.22086, MSTRG.2247, MSTRG.22496, MSTRG.22660,
MSTRG.22715, MSTRG.23, MSTRG.23052, MSTRG.23055, MSTRG.23057, MSTRG.23063, MSTRG.23521, MSTRG.23538, MSTRG.23554, MSTRG.23580, MSTRG.2360, MSTRG.23695, MSTRG.23978, MSTRG.24099, MSTRG.2410, MSTRG.24286, MSTRG.24510, MSTRG.24668, MSTRG.24682, MSTRG.24683, MSTRG.24911, MSTRG.25468, MSTRG.25470, MSTRG.25471, MSTRG.25533,
MSTRG.25570, MSTRG.25826, MSTRG.26114, MSTRG.26330, MSTRG.26361, MSTRG.26372, MSTRG.26422, MSTRG.26785, MSTRG.26932, MSTRG.27004, MSTRG.27196, MSTRG.27213, MSTRG.27285, MSTRG.27532, MSTRG.27652, MSTRG.27706, MSTRG.27879, MSTRG.27906, MSTRG.27935, MSTRG.28038, MSTRG.28114, MSTRG.28226, MSTRG.2834, MSTRG.3645, MSTRG.3788,
MSTRG.3963, MSTRG.4017, MSTRG.4038, MSTRG.4133, MSTRG.4134, MSTRG.4400, MSTRG.4403, MSTRG.4404, MSTRG.4406, MSTRG.447, MSTRG.4696, MSTRG.4723, MSTRG.5587, MSTRG.5589, MSTRG.5630, MSTRG.5771, MSTRG.579, MSTRG.5972, MSTRG.5973, MSTRG.6582, MSTRG.686, MSTRG.7155, MSTRG.7283, MSTRG.7674, MSTRG.7829,
MSTRG.7833, MSTRG.8532, MSTRG.8631, MSTRG.8825, MSTRG.8836, MSTRG.8837, MSTRG.8904, MSTRG.9091, MSTRG.935, MSTRG.9393, MSTRG.9640, MSTRG.9775, MSTRG.9845, MSTRG.9873, MSTRG.9975, MSTRG.9996, MSTRG.9998

Solute transport > carrier-mediated transport > manganese/calcium cation transporter (BICAT) (7):
MSTRG.13509, MSTRG.1729, MSTRG.2253, MSTRG.22867, MSTRG.27387, MSTRG.327, MSTRG.8214

Solute transport > carrier-mediated transport > fatty acid transporter (FAX) (4):
- MSTRG.1593
- MSTRG.12969
- MSTRG.6911
- MSTRG.15155

Solute transport > carrier-mediated transport > MPC pyruvate carrier complex (7):
MSTRG.11289, MSTRG.13122, MSTRG.16017, MSTRG.22909, MSTRG.2531, MSTRG.3811, MSTRG.7173

Solute transport > carrier-mediated transport > plastidial nitrite transporter (NITR2) (1):
MSTRG.4407

Solute transport > carrier-mediated transport > plastidial iron permease (PIC1) (2):
MSTRG.20184, MSTRG.16716

Solute transport > carrier-mediated transport > choline transporter (CHER/CTL1) (2):
MSTRG.6840 MSTRG.15221

Solute transport > carrier-mediated transport > APC superfamily (146):
MSTRG.21539, MSTRG.22694, MSTRG.15015, MSTRG.16159, MSTRG.2966, MSTRG.926, MSTRG.22401, MSTRG.9263, MSTRG.13037, MSTRG.177, MSTRG.22196, MSTRG.27275, MSTRG.17738, MSTRG.12846, MSTRG.14515, MSTRG.13038, MSTRG.4924, MSTRG.21059, MSTRG.13376, MSTRG.4682, MSTRG.25918, MSTRG.307, MSTRG.25398, MSTRG.3103, MSTRG.4379,
MSTRG.19809, MSTRG.21324, MSTRG.179, MSTRG.1046, MSTRG.24595, MSTRG.22874, MSTRG.19974, MSTRG.24404, MSTRG.23102, MSTRG.14514, MSTRG.24945, MSTRG.9402, MSTRG.19020, MSTRG.2771, MSTRG.8303, MSTRG.18010, MSTRG.17136, MSTRG.615, MSTRG.1423, MSTRG.4724, MSTRG.27796, MSTRG.18257, MSTRG.11297, MSTRG.9441, MSTRG.2254,
MSTRG.27616, MSTRG.958, MSTRG.917, MSTRG.8908, MSTRG.7885, MSTRG.2165, MSTRG.14134, MSTRG.22905, MSTRG.14283, MSTRG.25735, MSTRG.21533, MSTRG.13907, MSTRG.25733, MSTRG.16284, MSTRG.13476, MSTRG.23933, MSTRG.15507, MSTRG.26803, MSTRG.11761, MSTRG.6085, MSTRG.25365, MSTRG.24002, MSTRG.13265, MSTRG.23700, MSTRG.9040,
MSTRG.24360, MSTRG.27560, MSTRG.25017, MSTRG.959, MSTRG.11082, MSTRG.1122, MSTRG.8154, MSTRG.16893, MSTRG.25118, MSTRG.7533, MSTRG.20223, MSTRG.18075, MSTRG.22931, MSTRG.9670, MSTRG.2842, MSTRG.1324, MSTRG.27289, MSTRG.17460, MSTRG.7599, MSTRG.22914, MSTRG.24074, MSTRG.20210, MSTRG.16360, MSTRG.6228, MSTRG.11935,
MSTRG.23934, MSTRG.23494, MSTRG.12551, MSTRG.15684, MSTRG.5267, MSTRG.27788, MSTRG.23135, MSTRG.384, MSTRG.235, MSTRG.1641, MSTRG.16942, MSTRG.18012, MSTRG.23223, MSTRG.19729, MSTRG.4697, MSTRG.5647, MSTRG.26157, MSTRG.24719, MSTRG.25881, MSTRG.21534, MSTRG.16941, MSTRG.7886, MSTRG.9110, MSTRG.6250, MSTRG.13325,
MSTRG.25732, MSTRG.11250, MSTRG.8155, MSTRG.5585, MSTRG.7033, MSTRG.25119, MSTRG.15555, MSTRG.22129, MSTRG.16583, MSTRG.3178, MSTRG.1320, MSTRG.27655, MSTRG.19206, MSTRG.9957, MSTRG.15822, MSTRG.15554, MSTRG.8978, MSTRG.1417, MSTRG.8368, MSTRG.2211, MSTRG.8369

Solute transport > carrier-mediated transport > MOP superfamily (46):
MSTRG.10762, MSTRG.18425, MSTRG.3644, MSTRG.6829, MSTRG.13565, MSTRG.8766, MSTRG.15108, MSTRG.20583, MSTRG.13353, MSTRG.27138, MSTRG.19752, MSTRG.7923, MSTRG.3750, MSTRG.8721, MSTRG.19549, MSTRG.10110, MSTRG.25575, MSTRG.1498, MSTRG.7925, MSTRG.7220, MSTRG.24414, MSTRG.6268, MSTRG.20845, MSTRG.7924, MSTRG.6266,
MSTRG.23366, MSTRG.6267, MSTRG.19755, MSTRG.19949, MSTRG.23599, MSTRG.3897, MSTRG.8720, MSTRG.6197, MSTRG.25004, MSTRG.5545, MSTRG.16841, MSTRG.27095, MSTRG.7219, MSTRG.15705, MSTRG.27094, MSTRG.19753, MSTRG.26197, MSTRG.22190, MSTRG.20053, MSTRG.1308, MSTRG.15983

Solute transport > carrier-mediated transport > BART superfamily (26):
MSTRG.7623, MSTRG.5478, MSTRG.6105, MSTRG.23607, MSTRG.3535, MSTRG.3633, MSTRG.12040, MSTRG.23959, MSTRG.12057, MSTRG.15601, MSTRG.903, MSTRG.6348, MSTRG.17970, MSTRG.6107, MSTRG.8110, MSTRG.24903, MSTRG.4578, MSTRG.25550, MSTRG.24190, MSTRG.14988, MSTRG.13591, MSTRG.27858, MSTRG.19790, MSTRG.9301, MSTRG.2168,
MSTRG.2744

Solute transport > carrier-mediated transport > TOC superfamily (27):
- MSTRG.5453
- MSTRG.19214
- MSTRG.1379
- MSTRG.24193
- MSTRG.18187
- MSTRG.23121
- MSTRG.7248
- MSTRG.11064
- MSTRG.13733
- MSTRG.1378
- MSTRG.11439
- MSTRG.24010
- MSTRG.27045
- MSTRG.12644
- MSTRG.11718
- MSTRG.27635
- MSTRG.2465
- MSTRG.12185
- MSTRG.5794
- MSTRG.13734
- MSTRG.22670
- MSTRG.16193
- MSTRG.27974
- MSTRG.9340
- MSTRG.4615
- MSTRG.7452
- MSTRG.25892

Solute transport > carrier-mediated transport > IT superfamily (20):
MSTRG.12469 MSTRG.13493 MSTRG.16601 MSTRG.17592 MSTRG.20181 MSTRG.22481 MSTRG.23918 MSTRG.2586 MSTRG.27100 MSTRG.27808 MSTRG.4150 MSTRG.5346 MSTRG.7160 MSTRG.721 MSTRG.722 MSTRG.7699 MSTRG.7995 MSTRG.8724 MSTRG.8725 MSTRG.9881

Solute transport > carrier-mediated transport > CPA superfamily (24):
- MSTRG.6971
- MSTRG.12691
- MSTRG.16078
- MSTRG.6043
- MSTRG.11662
- MSTRG.27163
- MSTRG.25946
- MSTRG.4866
- MSTRG.10050
- MSTRG.8915
- MSTRG.24776
- MSTRG.8793
- MSTRG.13867
- MSTRG.2101
- MSTRG.3956
- MSTRG.3618
- MSTRG.20246
- MSTRG.20812
- MSTRG.17423
- MSTRG.21815
- MSTRG.1832
- MSTRG.7102
- MSTRG.12692
- MSTRG.25648

Solute transport > carrier-mediated transport > CDF superfamily (35):
MSTRG.22014, MSTRG.14948, MSTRG.13697, MSTRG.10504, MSTRG.10220, MSTRG.4533, MSTRG.14947, MSTRG.13086, MSTRG.2035, MSTRG.22015, MSTRG.15832, MSTRG.7384, MSTRG.7385, MSTRG.12782, MSTRG.14214, MSTRG.12222, MSTRG.6499, MSTRG.7082, MSTRG.18178, MSTRG.15026, MSTRG.5577, MSTRG.19011, MSTRG.3197, MSTRG.13212, MSTRG.10889,
MSTRG.6809, MSTRG.16095, MSTRG.10899, MSTRG.24878, MSTRG.6730, MSTRG.19736, MSTRG.26809, MSTRG.5109, MSTRG.10941, MSTRG.6485

Identifier: 24.2
Parent bin: Solute transport
Child terms with annotated genes: Solute transport > carrier-mediated transport > DMT superfamily (138); Solute transport > carrier-mediated transport > OPT family (14); Solute transport > carrier-mediated transport > ZIP family (16); Solute transport > carrier-mediated transport > VIT family (6); Solute transport > carrier-mediated transport > solute transporter (MTCC) (79); Solute transport > carrier-mediated transport > maltose transporter (MEX) (2); Solute transport > carrier-mediated transport > anion channel / anion:proton antiporter (CLC) (5); Solute transport > carrier-mediated transport > nucleoside transporter (ENT) (6); Solute transport > carrier-mediated transport > phosphate transporter (PHT2) (2); Solute transport > carrier-mediated transport > glycerate:glycolate transporter (PLGG1) (1); Solute transport > carrier-mediated transport > potassium/sodium cation transporter (HKT) (3); Solute transport > carrier-mediated transport > MFS superfamily (167); Solute transport > carrier-mediated transport > manganese/calcium cation transporter (BICAT) (7); Solute transport > carrier-mediated transport > fatty acid transporter (FAX) (4); Solute transport > carrier-mediated transport > MPC pyruvate carrier complex (7); Solute transport > carrier-mediated transport > plastidial nitrite transporter (NITR2) (1); Solute transport > carrier-mediated transport > plastidial iron permease (PIC1) (2); Solute transport > carrier-mediated transport > choline transporter (CHER/CTL1) (2); Solute transport > carrier-mediated transport > APC superfamily (146); Solute transport > carrier-mediated transport > MOP superfamily (46); Solute transport > carrier-mediated transport > BART superfamily (26); Solute transport > carrier-mediated transport > TOC superfamily (27); Solute transport > carrier-mediated transport > IT superfamily (20); Solute transport > carrier-mediated transport > CPA superfamily (24); Solute transport > carrier-mediated transport > CDF superfamily (35)
